EIL2 targets
Solanum lycopersicum, PlantRegMap

Transcription factor gene: Solyc01g009170.2
Product: protein EIN3-like2
Method: promoter scan with the factor's binding motif, no further support

Genes with the motif in their promoter (311):
ACT, AGO3, AP2a, ASAT1, CrtR-b2, CYP85A3, EXP1, EXPA6, GABA-TP3, GS2, IAA8, MED20, Pht1, PIN10, Q`a, RIP1, sbt4d, Solyc00g006530.1, Solyc00g007290.1, Solyc00g007920.1, Solyc00g008270.1, Solyc00g008920.1, Solyc00g058490.1, Solyc00g075030.2, Solyc00g090870.2,
Solyc00g107050.1, Solyc00g117650.1, Solyc00g167290.1, Solyc00g171710.1, Solyc00g206460.1, Solyc00g311230.2, Solyc00g322830.1, Solyc01g005480.2, Solyc01g005680.2, Solyc01g006910.2, Solyc01g010870.2, Solyc01g011520.1, Solyc01g011530.1, Solyc01g012550.1, Solyc01g012740.1, Solyc01g013810.1, Solyc01g013840.1, Solyc01g013850.1, Solyc01g013860.1, Solyc01g013930.1, Solyc01g014440.1, Solyc01g014800.1, Solyc01g017650.1, Solyc01g020260.1, Solyc01g050020.1,
Solyc01g057370.1, Solyc01g059780.1, Solyc01g060490.2, Solyc01g079720.2, Solyc01g080120.2, Solyc01g080410.2, Solyc01g081200.2, Solyc01g090210.2, Solyc01g090870.1, Solyc01g095840.1, Solyc01g095910.1, Solyc01g096530.2, Solyc01g099640.2, Solyc01g100420.2, Solyc01g102810.2, Solyc01g108850.2, Solyc01g108870.2, Solyc01g108880.2, Solyc01g109030.2, Solyc01g109540.2, Solyc01g109680.2, Solyc01g111180.2, Solyc02g014580.1, Solyc02g020930.1, Solyc02g022860.1,
Solyc02g032940.2, Solyc02g036200.1, Solyc02g043820.1, Solyc02g050320.1, Solyc02g062880.1, Solyc02g067700.1, Solyc02g067960.1, Solyc02g070830.1, Solyc02g071990.2, Solyc02g072440.2, Solyc02g078370.1, Solyc02g080080.2, Solyc02g081960.2, Solyc02g085000.2, Solyc02g087020.1, Solyc02g088090.1, Solyc02g089000.2, Solyc02g090000.2, Solyc02g090570.2, Solyc02g091040.2, Solyc02g091750.2, Solyc02g094040.2, Solyc02g094050.2, Solyc03g005040.1, Solyc03g033460.2,
Solyc03g034260.1, Solyc03g042550.1, Solyc03g063720.2, Solyc03g065320.1, Solyc03g083820.1, Solyc03g095830.1, Solyc03g097440.2, Solyc03g097530.2, Solyc03g098540.1, Solyc03g098560.1, Solyc03g110840.1, Solyc03g110850.1, Solyc03g111250.2, Solyc03g116070.1, Solyc03g116380.2, Solyc03g121140.2, Solyc03g123560.2, Solyc04g007470.2, Solyc04g008810.2, Solyc04g009600.2, Solyc04g010310.2, Solyc04g011750.2, Solyc04g011810.1, Solyc04g014340.1, Solyc04g015820.1,
Solyc04g016070.2, Solyc04g025700.1, Solyc04g039870.1, Solyc04g049160.2, Solyc04g049300.1, Solyc04g049830.1, Solyc04g056500.1, Solyc04g057900.1, Solyc04g064700.2, Solyc04g071410.1, Solyc04g071500.2, Solyc04g074060.1, Solyc04g074510.2, Solyc04g076060.2, Solyc04g076340.2, Solyc04g077080.1, Solyc04g077090.1, Solyc04g077450.2, Solyc04g078080.1, Solyc04g078350.1, Solyc04g082900.2, Solyc05g005590.2, Solyc05g006320.2, Solyc05g009750.1, Solyc05g012670.1,
Solyc05g013650.2, Solyc05g013810.2, Solyc05g015770.1, Solyc05g016020.1, Solyc05g018460.1, Solyc05g020040.1, Solyc05g025540.1, Solyc05g025680.1, Solyc05g041680.1, Solyc05g050630.2, Solyc05g051490.2, Solyc05g051930.1, Solyc05g052280.2, Solyc05g056570.2, Solyc06g005820.2, Solyc06g007150.2, Solyc06g007380.1, Solyc06g008240.2, Solyc06g011300.1, Solyc06g011490.2, Solyc06g033800.1, Solyc06g035640.1, Solyc06g036030.1, Solyc06g036060.2, Solyc06g050660.1,
Solyc06g050790.2, Solyc06g052100.1, Solyc06g052120.2, Solyc06g060870.1, Solyc06g064430.1, Solyc06g064550.2, Solyc06g065440.1, Solyc06g068850.2, Solyc06g069630.2, Solyc06g072950.1, Solyc06g073950.2, Solyc06g083650.2, Solyc07g005220.1, Solyc07g007540.1, Solyc07g007940.2, Solyc07g008880.2, Solyc07g015760.1, Solyc07g015950.1, Solyc07g016160.2, Solyc07g017390.1, Solyc07g017550.1, Solyc07g018340.2, Solyc07g020990.1, Solyc07g021630.2, Solyc07g025530.1,
Solyc07g041830.2, Solyc07g042510.2, Solyc07g043380.1, Solyc07g044960.1, Solyc07g048100.1, Solyc07g052630.1, Solyc07g053470.2, Solyc07g054710.1, Solyc07g056180.1, Solyc07g064850.2, Solyc08g008450.1, Solyc08g014220.1, Solyc08g029360.2, Solyc08g044440.1, Solyc08g048570.1, Solyc08g060900.1, Solyc08g061000.2, Solyc08g061810.2, Solyc08g062570.1, Solyc08g062600.1, Solyc08g066240.2, Solyc08g066250.2, Solyc08g067090.2, Solyc08g068320.2, Solyc08g074290.2,
Solyc08g076340.2, Solyc08g076770.2, Solyc08g078040.2, Solyc08g079440.1, Solyc08g080460.1, Solyc08g081430.2, Solyc08g081700.1, Solyc09g005420.2, Solyc09g005550.2, Solyc09g007070.1, Solyc09g007540.2, Solyc09g010850.2, Solyc09g014410.2, Solyc09g014460.1, Solyc09g015550.1, Solyc09g031640.1, Solyc09g042800.1, Solyc09g055290.1, Solyc09g055480.1, Solyc09g056140.1, Solyc09g072670.2, Solyc09g074490.2, Solyc09g075340.1, Solyc09g082310.1, Solyc09g082650.2,
Solyc09g092310.1, Solyc09g098050.2, Solyc10g005090.2, Solyc10g005360.2, Solyc10g005400.2, Solyc10g006240.2, Solyc10g006720.2, Solyc10g008250.1, Solyc10g012270.1, Solyc10g012320.1, Solyc10g024450.1, Solyc10g038140.1, Solyc10g039340.1, Solyc10g045440.1, Solyc10g050190.1, Solyc10g054680.1, Solyc10g054950.1, Solyc10g055130.1, Solyc10g055160.1, Solyc10g062320.1, Solyc10g074850.1, Solyc10g079900.1, Solyc10g081360.1, Solyc10g081370.1, Solyc10g083370.1,
Solyc10g084640.1, Solyc10g085320.1, Solyc11g005900.1, Solyc11g008950.1, Solyc11g010110.1, Solyc11g010600.1, Solyc11g011130.1, Solyc11g012120.1, Solyc11g016910.1, Solyc11g019970.1, Solyc11g022490.1, Solyc11g042650.1, Solyc11g051150.1, Solyc12g009680.1, Solyc12g010010.1, Solyc12g014480.1, Solyc12g017510.1, Solyc12g026440.1, Solyc12g038510.1, Solyc12g038730.1, Solyc12g038890.1, Solyc12g040740.1, Solyc12g042240.1, Solyc12g042380.1, Solyc12g042790.1,
Solyc12g042930.1, Solyc12g049250.1, Solyc12g055730.1, Solyc12g057090.1, Solyc12g082790.1, Solyc12g094380.1, Solyc12g094600.1, Solyc12g096630.1, Solyc12g099210.1, Solyc12g099470.1, tft8
